EMBL GEMs Zobellia galactanivorans DsiJT: Riboflavin metabolism
Organism: Zobellia galactanivorans DsiJT
3 reactions and 3 genes.
The model file names no subsystems; reactions are grouped by the subsystem or pathway that their identifiers have in BiGG, VMH, KEGG or MetaCyc, so a group may be only a fragment of its pathway.

1. ACP1 FMN (ACP1_FMN), EC 3.1.3.2
   FMN + H2O => Phosphate + Riboflavin  (cytosol)
   Genes: WP_013992550.1

2. GTP cyclohydrolase II (GTPCII)
   GTP + 3 H2O => Formate + 2 H+ + Diphosphate + 2 5 Diamino 6 hydroxy 4 5 phosphoribosylamino pyrimidine  (cytosol)
   Genes: WP_084724411.1

3. Diaminohydroxyphosphoribosylaminopyrimidine deaminase (DHPPDA)
   H+ + H2O + 2 5 Diamino 6 hydroxy 4 5 phosphoribosylamino pyrimidine => 5-Amino-6-(5'-phosphoribosylamino)uracil + Ammonium  (cytosol)
   Genes: WP_046287658.1

Genes: WP_013992550.1, WP_046287658.1, WP_084724411.1